L-histidine degradation into L-glutamate in Odocoileus virginianus

Class: Amino-acid degradation. Proteins placed by automatic annotation (unreviewed entries).

Sub-pathway: N-formimidoyl-L-glutamate from L-histidine
Step 2 of 3: urocanate hydratase (EC 4.2.1.49). Genes: UROC1 (A0A6J0WH04)
  4-imidazolone-5-propanoate = trans-urocanate + H2O [RHEA:13101]
